pentose phosphate pathway (oxidative branch) I in Penicillium rubens
Subsystem of Prubens (Penicillium-GEMs), a genome-scale metabolic model of Penicillium rubens. It holds 3 reactions and 4 genes.
The model file names no subsystems; reactions are grouped by the subsystem or pathway that their identifiers have in BiGG, VMH, KEGG or MetaCyc, so a group may be only a fragment of its pathway.

1. no name GLU6PDEHYDROG-ENZRXN
   NADP+ + D-glucopyranose 6-phosphate → H+ + 6-phospho D-glucono-1,5-lactone + NADPH  (CCO-CYTOSOL)
   Genes: PCH_Pc20g03330

2. no name 6PGLUCONOLACT-ENZRXN
   6-phospho D-glucono-1,5-lactone + H2O → D-gluconate 6-phosphate + H+  (CCO-CYTOSOL)
   Genes: N7525_003856

3. no name 6PGLUCONDEHYDROG-ENZRXN
   D-gluconate 6-phosphate + NADP+ → NADPH + CO2 + D-ribulose 5-phosphate  (CCO-CYTOSOL)
   Genes: N7525_001673 or PCH_Pc19g00410